One subsystem of 1206741.4 (emmamglass/ProbioticsAndWomensHealth), a genome-scale metabolic model of Nocardia concava NBRC 100430: 18 reactions and 90 genes.
The model file names no subsystems; reactions are grouped by the subsystem or pathway that their identifiers have in BiGG, VMH, KEGG or MetaCyc, so a group may be only a fragment of its pathway.
Gene identifiers with a prefix, such as adn:Alide_3276, appear to be sequence matches in KEGG and can belong to other species.

- NAD + Pimeloyl-CoA ⇌ 6-Carboxyhex-2-enoyl-CoA + NADH + H+ in the cytosol. pimeloyl-CoA:NAD+ oxidoreductase (EC 1.3.1.62), encoded by adn:Alide_3276 or reh:H16_B0372 or rme:Rmet_5530.
- 4-Carboxymuconolactone + H+ → 3-oxoadipate-enol-lactone + CO2 in the cytosol. 4-Carboxymuconolactone carboxy-lyase (EC 4.1.1.44), encoded by rsc:RCFBP_11121 or bof:FQV39_13470 or kqi:F1D05_00760 or nah:F5544_40595 or noa:BKM31_30655 or scya:EJ357_01785 or nsr:NS506_00425 or amq:AMETH_1373 or gob:Gobs_1245 or mxe:MYXE_10750 or mgi:Mflv_2473 or adn:Alide_4177 or nsr:NS506_05100.
- 3-oxoadipate-enol-lactone + H2O ⇌ 3-Oxoadipate + H+ in the cytosol. 4-Carboxymethylbut-3-en-4-olide enol-lactonohydrolase (EC 3.1.1.24), encoded by bof:FQV39_13470 or pdx:Psed_5053 or nsr:NS506_04778 or xyl:ET495_04710 or noa:BKM31_30655 or sgs:AVL59_26155 or pgp:CUJ91_24320 or pdr:H681_16870 or nsr:NS506_05401 or pri:PRIO_5896 or rta:Rta_01150 or ltr:EVS81_05270 or noa:BKM31_11020 or rhw:BFN03_01975 or nsr:NS506_07433 or mmar:MODMU_2477 or pfe:PSF113_1480 or hmu:Hmuk_2523 or nsr:NS506_02488 or slc:SL103_19970 or ppol:X809_37185 or mhi:Mhar_0725 or rsp:RSP_3962 or amd:AMED_1862 or cdn:BN940_01306 or amyy:YIM_28625 or ppan:ESD82_05190 or mmar:MODMU_5105.
- 2-Hydroxycyclohexane-1-carboxyl-CoA + NAD → 2-Oxocyclohexane-1-carbonyl-CoA + NADH + H+ in the cytosol. rxn03864 (EC 1.1.1.-), encoded by nsr:NS506_05391 or toy:FO059_16065 or reu:Reut_B3915 or mche:BB28_06810 or rpe:RPE_0611 or mon:G8E03_02355 or msal:DSM43276_01244 or ssan:NX02_14900 or fri:FraEuI1c_4090 or msd:MYSTI_04826 or nsn:EXE58_13740 or vin:AKJ08_2639.
- NADPH + H+ + Acetoacetyl-CoA ⇌ NADP + (S)-3-Hydroxybutyryl-CoA in the cytosol. (S)-3-Hydroxybutanoyl-CoA:NADP+ oxidoreductase (EC 1.1.1.157), encoded by nsr:NS506_00198 or nod:FOH10_04700 or nod:FOH10_10480 or nsr:NS506_02286.
- 4-Carboxy-4-hydroxy-2-oxoadipate ⇌ 4-Oxalomesaconate + H2O in the cytosol. 2-Hydroxy-4-oxobutane-1,2,4-tricarboxylate 2,3-hydro-lyase (EC 4.2.1.83), encoded by tbc:A0O31_00078 or paut:Pdca_48080 or cmag:CBW24_02300 or actw:F7P10_28280.
- O2 + Catechol → 2-Hydroxymuconic semialdehyde + H+ in the cytosol. Catechol:oxygen 2,3-oxidoreductase(decyclizing) (EC 1.13.11.2), encoded by reu:Reut_B5807 or chit:FW415_03545 or fri:FraEuI1c_6011.
- H2O + 2-Hydroxymuconic semialdehyde → Formate + H+ + Oxopent-4-enoate in the cytosol. 2-Hydroxymuconate-Semialdehyde Formylhydrolase (EC 3.7.1.9), encoded by pat:Patl_0074 or say:TPY_0645 or aeh:Mlg_2456 or paut:Pdca_36310 or rav:AAT18_00600.
- 3-Sulfocatechol + H2O + O2 → 2-Hydroxymuconate + 2 H+ + Sulfite in the cytosol. 2,3-dihydroxybenzenesulfonate 2,3-dioxygenase (EC 1.13.11.2), encoded by reu:Reut_B5807 or chit:FW415_03545 or fri:FraEuI1c_6011.
- 2-Hydroxymuconate ⇌ 4-Oxalocrotonate in the cytosol. 4-oxalocrotonate tautomerase (EC 5.3.2.-, 5.3.2.6), encoded by nsr:NS506_03947 or nsr:NS506_07716 or ase:ACPL_4254 or rid:RIdsm_03311.
- 4-Carboxymuconolactone → 3-Carboxy-cis,cis-muconate + H+ in the cytosol. 2-Carboxy-2,5-dihydro-5-oxofuran-2-acetate lyase (decyclizing) (EC 5.5.1.2), encoded by nbr:O3I_033185.
- 3-Hydroxypimelyl-CoA + NAD ⇌ 3-Ketopimelyl-CoA + NADH + H+ in the cytosol. 3-hydroxypimeloyl-CoA:NAD+ oxidoreductase (EC 1.1.1.259), encoded by nsr:NS506_00919 or cbw:RR42_s3042 or rsn:RSPO_c01795.
- 3-Ketopimelyl-CoA + CoA ⇌ Glutaryl-CoA + Acetyl-CoA in the cytosol. dicarboxylate 3oxoacyl-coa thiolase (c7:0) (EC 2.3.1.-), encoded by nsr:NS506_07383 or noz:DMB37_24360 or nsr:NS506_05411 or pkc:PKB_2690 or nsr:NS506_02090 or nsr:NS506_04572 or nsr:NS506_00464.
- 2-Pyrone-4,6-dicarboxylate + H2O ⇌ 4-Carboxy-2-hydroxyhexa-2,4-dienedioate + H+ in the cytosol. 2-Pyrone-4,6-dicarboxylate lactonohydrolase (EC 3.1.1.57), encoded by xyk:GT347_12600.
- Parapyruvate ⇌ 2 Pyruvate in the cytosol. 4-Hydroxy-4-Methyl-2-Oxoglutarate Pyruvate-Lyase (Pyruvate-Forming) (EC 4.1.3.17), encoded by stre:GZL_00903 or bpar:BN117_3612.
- 4-Carboxy-4-hydroxy-2-oxoadipate ⇌ Pyruvate + Oxaloacetate in the cytosol. 4-Carboxy-4-Hydroxy-2-Oxoadipate Oxaloacetate-Lyase (Pyruvate-Forming) (EC 4.1.3.17), encoded by stre:GZL_00903 or bpar:BN117_3612.
- 3-Hydroxybenzoate + NADH + O2 + H+ → Gentisate + H2O + NAD in the cytosol. 3-hydroxybenzoate,NADH:oxygen oxidoreductase (6-hydroxylating) (EC 1.14.13.24), encoded by ntp:CRH09_24065.
- (+)-Muconolactone → 3-oxoadipate-enol-lactone in the cytosol. (S)-5-oxo-2,5-dihydrofuran-2-acetate delta3-delat2-isomerase (EC 5.3.3.4), encoded by mee:DA075_16955.

Subsystem: Benzoate degradation